Pathway: Vibrio cholerae infection - Budorcas taxicolor (takin)
KEGG pathway btax05110
Organism: Budorcas taxicolor (takin) (Eukaryotes > Animals > Mammals > Artiodactyla)
The steps and any description are KEGG's general ones. This genome's genes are matched to them by orthology.
Class: Human Diseases > Infectious disease: bacterial

## Interactions and regulation (reference wiring, genes placed by orthology)
  Key: -> activation, -| inhibition, => induced expression, =| repressed expression, --- binding, -+- dissociation, ..> indirect effect, -/- lost interaction, ... state change.
  ATP6V1A group (ATP6V1A, ATP6V1B2, ATP6V1B1, ATP6V1C2, ATP6V1C1, ATP6V1D, ATP6V1E1, ATP6V1E2, ATP6V1F, ATP6V1G1, ATP6V1G2, ATP6V1G3, ATP6V0E2, ATP6V0E1, ATP6V0A4, ATP6V0A2, ATP6V0A1, TCIRG1, ATP6V0D2, ATP6V0D1, ATP6V1H, ATP6AP1, ATP6V0C, ATP6V0B, 128043334 [ATPeV1D], 128070330 [ATPeV1D], 128066570 [ATPeV0E]) -> H+ (phosphorylation)
  ERO1A -> PDIA4
  GNAS/128058829 [GNAS] -> ADCY3/ADCY9
  KCNQ1 -> Potassium cation (phosphorylation)
  KCNQ1 -> PRKACB/PRKACA; SLC12A2; ADCY3/ADCY9 (phosphorylation) via 3',5'-Cyclic AMP
  PRKACB/PRKACA -> ADCY3/ADCY9 (phosphorylation) via 3',5'-Cyclic AMP
  PRKACB/PRKACA -> CFTR (phosphorylation)
  CFTR -> Cl- (phosphorylation)
  SLC12A2 -> Potassium cation; Sodium cation; Cl- (phosphorylation)
  SLC12A2 -> PRKACB/PRKACA; ADCY3/ADCY9 (phosphorylation) via 3',5'-Cyclic AMP
  PRKCA -> PLCG1/PLCG2 (phosphorylation) via Diacylglycerol
  PRKCA -> ACTB/ACTG1 (phosphorylation)

## Genes
  PLCG1 (128058189): 1-phosphatidylinositol 4,5-bisphosphate phosphodiesterase gamma-1 isoform X1 [K01116; EC 3.1.4.11]
  ATP6V1H (128059159): V-type proton ATPase subunit H isoform X1 [K02144]
  ATP6V1A (128048003): V-type proton ATPase catalytic subunit A [K02145; EC 7.1.2.2]
  ATP6V0D2 (128059594): V-type proton ATPase subunit d 2 [K02146]
  ATP6V0D1 (128063200): V-type proton ATPase subunit d 1 [K02146]
  ATP6V1B2 (128052140): V-type proton ATPase subunit B, brain isoform [K02147]
  ATP6V1B1 (128056419): V-type proton ATPase subunit B, kidney isoform [K02147]
  ATP6V1C2 (128056097): V-type proton ATPase subunit C 2 isoform X1 [K02148]
  ATP6V1C1 (128059241): V-type proton ATPase subunit C 1 [K02148]
  128043334: V-type H+-transporting ATPase subunit D [K02149]
  ATP6V1D (128054110): V-type proton ATPase subunit D isoform X1 [K02149]
  128070330: V-type H+-transporting ATPase subunit D [K02149]
  ATP6V1E1 (128047802): V-type proton ATPase subunit E 1 [K02150]
  ATP6V1E2 (128056156): V-type proton ATPase subunit E 2 [K02150]
  ATP6V1F (128046717): V-type proton ATPase subunit F [K02151]
  ATP6V1G1 (128052365): V-type proton ATPase subunit G 1 [K02152]
  ATP6V1G2 (128055983): V-type proton ATPase subunit G 2 [K02152]
  ATP6V1G3 (128061750): V-type proton ATPase subunit G 3 [K02152]
  ATP6V0E2 (128046641): V-type H+-transporting ATPase subunit e [K02153]
  ATP6V0E1 (128066080): V-type H+-transporting ATPase subunit e [K02153]
  128066570: V-type H+-transporting ATPase subunit e [K02153]
  ATP6V0A4 (128047063): V-type proton ATPase 116 kDa subunit a 4 [K02154]
  ATP6V0A2 (128062564): V-type proton ATPase 116 kDa subunit a 2 [K02154]
  ATP6V0A1 (128064693): V-type proton ATPase 116 kDa subunit a 1 isoform X1 [K02154]
  TCIRG1 (128068501): V-type proton ATPase 116 kDa subunit a 3 isoform X1 [K02154]
  ATP6V0C (128071021): V-type proton ATPase 16 kDa proteolipid subunit c [K02155]
  PRKCA (128065393): protein kinase C alpha type isoform X1 [K02677; EC 2.7.11.13]
  ATP6V0B (128044897): V-type proton ATPase 21 kDa proteolipid subunit c'' [K03661]
  ATP6AP1 (128069894): V-type proton ATPase subunit S1 [K03662]
  PRKACB (128044465): cAMP-dependent protein kinase catalytic subunit beta [K04345; EC 2.7.11.11]
  PRKACA (128050339): cAMP-dependent protein kinase catalytic subunit alpha [K04345; EC 2.7.11.11]
  GNAS (128058250): guanine nucleotide-binding protein G(s) subunit alpha isoforms XLas [K04632]
  128058829: guanine nucleotide-binding protein G(s) subunit alpha [K04632]
  KCNQ1 (128068898): potassium voltage-gated channel subfamily KQT member 1 [K04926]
  CFTR (128046774): cystic fibrosis transmembrane conductance regulator [K05031; EC 5.6.1.6]
  ACTB (128043956): actin, cytoplasmic 1 [K05692]
  ACTG1 (128064385): actin, cytoplasmic 2 [K05692]
  TJP1 (128066996): tight junction protein ZO-1 isoform X1 [K05701]
  PLCG2 (128063111): 1-phosphatidylinositol 4,5-bisphosphate phosphodiesterase gamma-2 [K05859; EC 3.1.4.11]
  TJP2 (128052807): tight junction protein 2 [K06098]
  SEC61G (128050748): protein transport protein Sec61 subunit gamma isoform X1 [K07342]
  ARF1 (128051338): ADP-ribosylation factor 1 [K07937]
  128064660: ADP-ribosylation factor 2 [K07937]
  ADCY3 (128056879): adenylate cyclase type 3 [K08043; EC 4.6.1.1]
  ADCY9 (128043555): adenylate cyclase type 9 [K08049; EC 4.6.1.1]
  SEC61B (128052495): protein transport protein Sec61 subunit beta [K09481]
  PDIA4 (128046448): protein disulfide-isomerase A4 [K09582; EC 5.3.4.1]
  KDELR2 (128043470): ER lumen protein-retaining receptor 2 [K10949]
  KDELR3 (128048477): ER lumen protein-retaining receptor 3 [K10949]
  KDELR1 (128063194): ER lumen protein-retaining receptor 1 [K10949]
  ERO1A (128054015): ERO1-like protein alpha [K10950; EC 1.8.4.-]
  SLC12A2 (128050660): solute carrier family 12 (sodium/potassium/chloride transporter), member 2 [K10951]
  SEC61A2 (128058626): protein transport protein Sec61 subunit alpha [K10956]
  SEC61A1 (128065507): protein transport protein Sec61 subunit alpha [K10956]
